MapMan bin: Cellular respiration > oxidative phosphorylation > alternative NAD(P)H dehydrogenase activities > mitochondrial uncoupling protein (PUMP)
Species: Beta vulgaris
Database: MapMan bin assignment (PLAZA 5.0)
Identifier: 2.4.2.3
Parent bin: Cellular respiration > oxidative phosphorylation > alternative NAD(P)H dehydrogenase activities

Genes assigned to this bin (2):
- EL10Ac5g11562
- EL10Ac7g16104
